Pathway: Styrene degradation - Deinococcus psychrotolerans
KEGG pathway dph00643
Organism: Deinococcus psychrotolerans (Prokaryotes > Bacteria > Deinococcota > Deinococcus)
The steps and any description are KEGG's general ones. This genome's genes are matched to them by orthology.
Class: Metabolism > Xenobiotics biodegradation and metabolism

Reactions
- Acrylamide => Acrylic acid. Acrylic acid + Ammonia <=> Acrylamide + H2O (R05551, EC 3.5.1.4). Catalysed by amidase: EHF33_05330, EHF33_08405.
- 3-Vinylcatechol => 2-Hydroxy-6-oxoocta-2,4,7-trienoate. 3-Vinylcatechol + Oxygen <=> 2-Hydroxy-6-oxoocta-2,4,7-trienoate (R05404, EC 1.13.11.2). Catalysed by catechol 2,3-dioxygenase: EHF33_00550.
- 2-Phenylacetamide => Phenylacetic acid. 2-Phenylacetamide + H2O <=> Phenylacetic acid + Ammonia (R02540, EC 3.5.1.4). Catalysed by amidase: EHF33_05330, EHF33_08405.
- Phenylacetonitrile => Phenylacetic acid. Phenylacetonitrile + 2 H2O <=> Phenylacetic acid + Ammonia (R07855, EC 3.5.5.1). Catalysed by nitrilase: EHF33_01315.
